Organism: Porcisia hertigi. Proteins placed by automatic annotation (unreviewed entries).

Sub-pathway: L-homocysteine from S-adenosyl-L-homocysteine
Step 1 of 1: adenosylhomocysteinase (EC 3.13.2.1). Genes: JKF63_00403 (A0A836L6U3)
  S-adenosyl-L-homocysteine + H2O = L-homocysteine + adenosine [RHEA:21708]

Pathway: L-homocysteine biosynthesis (amino-acid biosynthesis) in Porcisia hertigi.
